Pyruvate metabolism - Kluyvera intermedia
KEGG pathway kie00620
Organism: Kluyvera intermedia (Prokaryotes > Bacteria > Enterobacteria > Kluyvera)
Projected from a reference pathway through KEGG orthologs, so not all of it need apply to this organism.
Class: Metabolism > Carbohydrate metabolism

Pyruvate oxidation, pyruvate => acetyl-CoA (module M00307, complete in this genome)
(1) Pyruvate + Thiamin diphosphate => 2-(alpha-Hydroxyethyl)thiamine diphosphate. Pyruvate + Thiamin diphosphate <=> 2-(alpha-Hydroxyethyl)thiamine diphosphate + CO2 (R00014, EC 1.2.4.1). Catalysed by pyruvate dehydrogenase E1 component: aceE (NCTC12125_02919).
(2) 2-(alpha-Hydroxyethyl)thiamine diphosphate + Enzyme N6-(lipoyl)lysine <=> [Dihydrolipoyllysine-residue acetyltransferase] S-acetyldihydrolipoyllysine + Thiamin diphosphate (R03270, EC 1.2.4.1). Catalysed by pyruvate dehydrogenase E1 component: aceE.
(3) [Dihydrolipoyllysine-residue acetyltransferase] S-acetyldihydrolipoyllysine <=> Acetyl-CoA + Enzyme N6-(dihydrolipoyl)lysine. Acetyl-CoA + Enzyme N6-(dihydrolipoyl)lysine <=> CoA + [Dihydrolipoyllysine-residue acetyltransferase] S-acetyldihydrolipoyllysine (R02569, EC 2.3.1.12). Catalysed by pyruvate dehydrogenase E2 component (dihydrolipoyllysine-residue acetyltransferase): aceF (NCTC12125_02918).
Alternative to steps 1-3: Pyruvate => Acetyl-CoA. Pyruvate + CoA + NAD+ <=> Acetyl-CoA + CO2 + NADH + H+ (R00209, EC 1.2.1.104). Catalysed by pyruvate dehydrogenase E1 component: aceE; dihydrolipoyl dehydrogenase: lpdA (NCTC12125_02917); pyruvate dehydrogenase E2 component (dihydrolipoyllysine-residue acetyltransferase): aceF. Alternatively: 2 Reduced ferredoxin + Acetyl-CoA + CO2 + 2 H+ <=> 2 Oxidized ferredoxin + Pyruvate + CoA (R01196, EC 1.2.7.1). Catalysed by pyruvate-ferredoxin/flavodoxin oxidoreductase: porB (NCTC12125_01546). Alternatively: Pyruvate + CoA + Oxidized flavodoxin <=> Acetyl-CoA + CO2 + Reduced flavodoxin (R10866, EC 1.2.8.1). Catalysed by pyruvate-ferredoxin/flavodoxin oxidoreductase: porB.
(4) Enzyme N6-(dihydrolipoyl)lysine <=> Enzyme N6-(lipoyl)lysine. Enzyme N6-(dihydrolipoyl)lysine + NAD+ <=> Enzyme N6-(lipoyl)lysine + NADH + H+ (R07618, EC 1.8.1.4). Catalysed by dihydrolipoyl dehydrogenase: lpdA.

Phosphate acetyltransferase-acetate kinase pathway, acetyl-CoA => acetate (module M00579, complete in this genome)
(1) Acetyl-CoA <=> Acetyl phosphate. Acetyl-CoA + Orthophosphate <=> CoA + Acetyl phosphate (R00230, EC 2.3.1.8). Catalysed by phosphate acetyltransferase: pta (NCTC12125_00378); putative phosphotransacetylase: pduL (NCTC12125_01931).
(2) Acetyl phosphate <=> Acetate. ATP + Acetate <=> ADP + Acetyl phosphate (R00315, EC 2.7.2.1). Catalysed by acetate kinase: ackA_1 (NCTC12125_00379), ackA_2 (NCTC12125_00380).

CAM (Crassulacean acid metabolism), dark (module M00168, complete in this genome)
(1) Phosphoenolpyruvate + CO2 => Oxaloacetate. Orthophosphate + Oxaloacetate <=> H2O + Phosphoenolpyruvate + CO2 (R00345, EC 4.1.1.31). Catalysed by phosphoenolpyruvate carboxylase: ppc (NCTC12125_03655).
(2) Oxaloacetate <=> (S)-Malate. (S)-Malate + NAD+ <=> Oxaloacetate + NADH + H+ (R00342, EC 1.1.1.37). Catalysed by malate dehydrogenase: mdh (NCTC12125_04400).

Further reactions
(S)-Malate <=> Pyruvate + CO2. (S)-Malate + NADP+ <=> Pyruvate + CO2 + NADPH + H+ (R00216, EC 1.1.1.40). Catalysed by malate dehydrogenase (oxaloacetate-decarboxylating)(NADP+): maeB_1 (NCTC12125_00263).
Pyruvate <=> Phosphoenolpyruvate. ATP + Pyruvate + H2O <=> AMP + Phosphoenolpyruvate + Orthophosphate (R00199, EC 2.7.9.2). Catalysed by pyruvate, water dikinase: ppsA (NCTC12125_01146).
Phosphoenolpyruvate => Pyruvate. ATP + Pyruvate <=> ADP + Phosphoenolpyruvate (R00200, EC 2.7.1.40). Catalysed by pyruvate kinase: pykF_1 (NCTC12125_01186), pykA (NCTC12125_00942).
Acetyl phosphate => Acetate. Acetyl phosphate + H2O <=> Acetate + Orthophosphate (R00317, EC 3.6.1.7). Catalysed by acylphosphatase: yccX (NCTC12125_01997).
Acetyl-CoA + Formate <=> Pyruvate. Acetyl-CoA + Formate <=> CoA + Pyruvate (R00212, EC 2.3.1.54). Catalysed by formate C-acetyltransferase: tdcE (NCTC12125_04516), pflB_1 (NCTC12125_02053).
Acetate <=> Acetyl adenylate. ATP + Acetate <=> Diphosphate + Acetyl adenylate (R00316, EC 6.2.1.1). Catalysed by acetyl-CoA synthetase: acs (NCTC12125_03413).
Acetyl adenylate <=> Acetyl-CoA. Acetyl adenylate + CoA <=> AMP + Acetyl-CoA (R00236, EC 6.2.1.1). Catalysed by acetyl-CoA synthetase: acs.
Acetyl-CoA => Acetoacetyl-CoA. 2 Acetyl-CoA <=> CoA + Acetoacetyl-CoA (R00238, EC 2.3.1.9). Catalysed by acetyl-CoA C-acetyltransferase: thlA (NCTC12125_04809).
Acetyl-CoA => (S)-Malate. (S)-Malate + CoA <=> Acetyl-CoA + H2O + Glyoxylate (R00472, EC 2.3.3.9). Catalysed by malate synthase: aceB (NCTC12125_03488).
(S)-Malate <=> Pyruvate. (S)-Malate + NAD+ <=> Pyruvate + CO2 + NADH + H+ (R00214, EC 1.1.1.38). Catalysed by malate dehydrogenase (oxaloacetate-decarboxylating): maeA (NCTC12125_01309).
Pyruvate => Acetate. Pyruvate + Ubiquinone + H2O <=> Acetate + Ubiquinol + CO2 (R03145, EC 1.2.5.1). Catalysed by pyruvate dehydrogenase (quinone): poxB_1 (NCTC12125_02100).
Acetyl-CoA => Malonyl-CoA. ATP + Acetyl-CoA + HCO3- <=> ADP + Orthophosphate + Malonyl-CoA (R00742, EC 6.4.1.2). Catalysed by acetyl-CoA carboxylase, biotin carboxylase subunit: accC_1 (NCTC12125_04374); acetyl-CoA carboxylase carboxyl transferase subunit alpha: accA (NCTC12125_02839); acetyl-CoA carboxylase carboxyl transferase subunit beta: accD_1 (NCTC12125_00357); acetyl-CoA carboxylase biotin carboxyl carrier protein: accB (NCTC12125_04376).
Acetyl-CoA => alpha-Isopropylmalate. alpha-Isopropylmalate + CoA <=> Acetyl-CoA + 3-Methyl-2-oxobutanoic acid + H2O (R01213, EC 2.3.3.13). Catalysed by 2-isopropylmalate synthase: leuA (NCTC12125_02962).
Pyruvate <=> (R)-Lactate. (R)-Lactate + Quinone <=> Pyruvate + Hydroquinone (R11591, EC 1.1.5.12). Catalysed by D-lactate dehydrogenase (quinone): dld (NCTC12125_00523).
(R)-Lactate <=> Pyruvate. (R)-Lactate + NAD+ <=> Pyruvate + NADH + H+ (R00704, EC 1.1.1.28). Catalysed by D-lactate dehydrogenase (quinone): dld; D-lactate dehydrogenase: ldhA_2 (NCTC12125_01542).
Oxaloacetate <=> Phosphoenolpyruvate. ATP + Oxaloacetate <=> ADP + Phosphoenolpyruvate + CO2 (R00341, EC 4.1.1.49). Catalysed by phosphoenolpyruvate carboxykinase (ATP): pckA (NCTC12125_04248).
Phosphoenolpyruvate => Pyruvate. Nucleoside triphosphate + Pyruvate <=> NDP + Phosphoenolpyruvate (R02320, EC 2.7.1.40). Catalysed by pyruvate kinase: pykF_1, pykA.
(S)-Malate <=> Fumarate. (S)-Malate <=> Fumarate + H2O (R01082, EC 4.2.1.2). Catalysed by fumarate hydratase D: NCTC12125_01188; fumarate hydratase, class I: fumA_1 (NCTC12125_00699), fumA_2 (NCTC12125_01457); fumarate hydratase, class II: fumC (NCTC12125_01456).
Fumarate => Succinate. Quinone + Succinate <=> Hydroquinone + Fumarate (R02164, EC 1.3.5.1). Catalysed by succinate dehydrogenase flavoprotein subunit: frdA (NCTC12125_03320); succinate dehydrogenase iron-sulfur subunit: frdB (NCTC12125_03321); succinate dehydrogenase subunit C: frdC (NCTC12125_03322); succinate dehydrogenase subunit D: frdD (NCTC12125_03323).
(S)-Malate <=> Oxaloacetate. (S)-Malate + FAD <=> Oxaloacetate + FADH2 (R01257, EC 1.1.5.4). Catalysed by malate dehydrogenase (quinone): mqo_1 (NCTC12125_00448), mqo_2 (NCTC12125_04805).
(S)-Lactate => Pyruvate. (S)-Lactate + 2 Ferricytochrome c <=> Pyruvate + 2 Ferrocytochrome c + 2 H+ (R00196, EC 1.1.2.3). Catalysed by L-lactate dehydrogenase (cytochrome): lldD (NCTC12125_03957).
(S)-Lactate <=> Pyruvate. (S)-Lactate + NAD+ <=> Pyruvate + NADH + H+ (R00703, EC 1.1.1.27). Catalysed by L-lactate dehydrogenase: ldhA_1 (NCTC12125_01276).
Ethanol <=> Acetaldehyde. Ethanol + NADP+ <=> Acetaldehyde + NADPH + H+ (R00746, EC 1.1.1.2). Catalysed by alcohol/geraniol dehydrogenase (NADP+): adhC2_1 (NCTC12125_03163); alcohol dehydrogenase (NADP+): yahK (NCTC12125_01360).
Acetaldehyde <=> Acetyl-CoA. Acetaldehyde + CoA + NAD+ <=> Acetyl-CoA + NADH + H+ (R00228, EC 1.2.1.10). Catalysed by acetaldehyde dehydrogenase / alcohol dehydrogenase: adhE_1 (NCTC12125_01110), adhE_2 (NCTC12125_01111).
Ethanol <=> Acetaldehyde. Ethanol + NAD+ <=> Acetaldehyde + NADH + H+ (R00754, EC 1.1.1.1). Catalysed by S-(hydroxymethyl)glutathione dehydrogenase / alcohol dehydrogenase: frmA (NCTC12125_01228); acetaldehyde dehydrogenase / alcohol dehydrogenase: adhE_1, adhE_2; alcohol dehydrogenase, propanol-preferring: adhP (NCTC12125_01311); alcohol dehydrogenase: adhB_2 (NCTC12125_03969).
(R)-S-Lactoylglutathione => (R)-Lactate. (R)-S-Lactoylglutathione + H2O <=> Glutathione + (R)-Lactate (R01736, EC 3.1.2.6). Catalysed by hydroxyacylglutathione hydrolase: NCTC12125_02028, gloB_2 (NCTC12125_02809).
(R)-Lactaldehyde <=> Methylglyoxal. (R)-Lactaldehyde + NAD+ <=> Methylglyoxal + NADH + H+ (R02527, EC 1.1.1.79). Catalysed by glyoxylate/hydroxypyruvate reductase: ghrA_1 (NCTC12125_01863).
(R)-S-Lactoylglutathione <=> Methylglyoxal. (R)-S-Lactoylglutathione <=> Glutathione + Methylglyoxal (R02530, EC 4.4.1.5). Catalysed by lactoylglutathione lyase: gloA (NCTC12125_01497), NCTC12125_03148.

Other genes on the map
ghrB (NCTC12125_04001): Glyoxylate/hydroxypyruvate reductase B [K00090; EC 1.1.1.79, 1.1.1.81, 1.1.1.215]

Modules complete in this genome
Phosphate acetyltransferase-acetate kinase pathway, acetyl-CoA => acetate (M00579)
CAM (Crassulacean acid metabolism), dark (M00168)
Pyruvate oxidation, pyruvate => acetyl-CoA (M00307)
